# Glutathione metabolism - Yarrowia lipolytica
KEGG pathway yli00480
Organism: Yarrowia lipolytica (Eukaryotes > Fungi > Ascomycetes > Dipodascomycetes)
Derived from the reference map by orthology, which does not show that the pathway is active here.
Class: Metabolism > Metabolism of other amino acids

## Glutathione biosynthesis, glutamate => glutathione (module M00118, complete in this genome)
Step 1: L-Glutamate => gamma-L-Glutamyl-L-cysteine. ATP + L-Glutamate + L-Cysteine <=> ADP + Orthophosphate + gamma-L-Glutamyl-L-cysteine (R00894, EC 6.3.2.2). Catalysed by glutamate---cysteine ligase catalytic subunit: YALI0E30129g; glutamate---cysteine ligase regulatory subunit: YALI0B05412g.
Step 2: gamma-L-Glutamyl-L-cysteine => Glutathione. ATP + gamma-L-Glutamyl-L-cysteine + Glycine <=> ADP + Orthophosphate + Glutathione (R00497, EC 6.3.2.3). Catalysed by glutathione synthase: YALI0C17831g.

## Further reactions
- 5-Oxoproline => L-Glutamate. ATP + 5-Oxoproline + 2 H2O <=> ADP + Orthophosphate + L-Glutamate (R00251, EC 3.5.2.9). Catalysed by 5-oxoprolinase (ATP-hydrolysing): YALI0E02398g.
- NADPH + Glutathione disulfide => NADP+ + Glutathione. 2 Glutathione + NADP+ <=> Glutathione disulfide + NADPH + H+ (R00115, EC 1.8.1.7). Catalysed by glutathione reductase (NADPH): YALI0E18029g.
- Glutathione => Cys-Gly + L-Glutamate. Glutathione + H2O <=> Cys-Gly + L-Glutamate (R00494, EC 3.4.19.13). Catalysed by gamma-glutamyltranspeptidase / glutathione hydrolase: YALI0C11363g, YALI0C20669g.
- Cys-Gly => Glycine + L-Cysteine. Cys-Gly + H2O <=> L-Cysteine + Glycine (R00899, EC 3.4.13.-). Catalysed by Cys-Gly metallodipeptidase DUG1: YALI0F17842g, YALI0B09427g.
- Glutathione + L-Amino acid => (5-L-Glutamyl)-L-amino acid + Cys-Gly. Glutathione + L-Amino acid <=> Cys-Gly + (5-L-Glutamyl)-L-amino acid (R01262, EC 2.3.2.2). Catalysed by gamma-glutamyltranspeptidase / glutathione hydrolase: YALI0C11363g, YALI0C20669g.
- RX + Glutathione => R-S-Glutathione. RX + Glutathione <=> Halide + R-S-Glutathione (R03522, EC 2.5.1.18). Catalysed by glutathione S-transferase: YALI0E19745g, YALI0E03586g, YALI0F25575g, YALI0A06743g, YALI0C21021g, YALI0C03069g.
- R-S-Glutathione => R-S-Cysteinylglycine + L-Glutamate. R-S-Glutathione + H2O <=> R-S-Cysteinylglycine + L-Glutamate (R03916, EC 2.3.2.2). Catalysed by gamma-glutamyltranspeptidase / glutathione hydrolase: YALI0C11363g, YALI0C20669g.
- R-S-Cysteinylglycine => S-Substituted L-cysteine + Glycine. R-S-Cysteinylglycine + H2O <=> S-Substituted L-cysteine + Glycine (R04951, EC 3.4.13.-). Catalysed by Cys-Gly metallodipeptidase DUG1: YALI0F17842g, YALI0B09427g.
- Glutathione <=> Cys-Gly + 5-Oxoproline (R11861, EC 4.3.2.7). Catalysed by glutathione-specific gamma-glutamylcyclotransferase: YALI0F26103g.
- Glutathione => Glutathione disulfide. 2 Glutathione + ROOH <=> Glutathione disulfide + H2O + ROH (R12578, EC 1.11.1.27). Catalysed by glutaredoxin/glutathione-dependent peroxiredoxin: YALI0F08195g, YALI0A19426g.
- Tryparedoxin => Tryparedoxin disulfide. 2'-Deoxyribonucleoside diphosphate + Tryparedoxin disulfide + H2O <=> Ribonucleoside diphosphate + Tryparedoxin (R08363, EC 1.17.4.1). Catalysed by ribonucleoside-diphosphate reductase subunit M1: YALI0F31735g, YALI0D03333g; ribonucleoside-diphosphate reductase subunit M2: YALI0B03630g.
- Trypanothione => Trypanothione disulfide. 2'-Deoxyribonucleoside diphosphate + Trypanothione disulfide + H2O <=> Ribonucleoside diphosphate + Trypanothione (R08364, EC 1.17.4.1). Catalysed by ribonucleoside-diphosphate reductase subunit M1: YALI0F31735g, YALI0D03333g; ribonucleoside-diphosphate reductase subunit M2: YALI0B03630g.
- NADP+ => NADPH. Isocitrate + NADP+ <=> 2-Oxoglutarate + CO2 + NADPH + H+ (R00267, EC 1.1.1.42). Catalysed by isocitrate dehydrogenase: YALI0F04095g.
- NADP+ => NADPH. 6-Phospho-D-gluconate + NADP+ <=> D-Ribulose 5-phosphate + CO2 + NADPH + H+ (R01528, EC 1.1.1.44). Catalysed by 6-phosphogluconate dehydrogenase: YALI0B15598g.
- NADP+ => NADPH. beta-D-Glucose 6-phosphate + NADP+ <=> D-Glucono-1,5-lactone 6-phosphate + NADPH + H+ (R02736, EC 1.1.1.363, 1.1.1.49). Catalysed by glucose-6-phosphate 1-dehydrogenase: YALI0E22649g.
- L-Ornithine => Putrescine. L-Ornithine <=> Putrescine + CO2 (R00670, EC 4.1.1.17). Catalysed by ornithine decarboxylase: YALI0B11330g.
- Putrescine => Spermidine. S-Adenosylmethioninamine + Putrescine <=> 5'-Methylthioadenosine + Spermidine (R01920, EC 2.5.1.16). Catalysed by spermidine synthase: YALI0E33143g.
- Cadaverine => Aminopropylcadaverine. S-Adenosylmethioninamine + Cadaverine <=> 5'-Methylthioadenosine + Aminopropylcadaverine (R08359, EC 2.5.1.16). Catalysed by spermidine synthase: YALI0E33143g.

## Modules complete in this genome
- Glutathione biosynthesis, glutamate => glutathione (M00118)
